Ligand: ALCAM
Organism: Ovis aries

Receptors in cell-cell communication lists:
1. ALCAM: listed by ConnectomeDB2025; inferred from the human pair; PMID 15048703, 23052204
2. CD6: listed by ConnectomeDB2025; inferred from the human pair; PMID 16352806
3. CHL1: listed by ConnectomeDB2025; inferred from the human pair; PMID 31300520
4. L1CAM: listed by ConnectomeDB2025; inferred from the human pair; PMID 31300520
5. NRP1: listed by ConnectomeDB2025; inferred from the human pair; PMID 31300520